# Valine, leucine and isoleucine biosynthesis - Roseburia intestinalis XB6B4
KEGG pathway rix00290
Organism: Roseburia intestinalis XB6B4 (Prokaryotes > Bacteria > Clostridia > Roseburia)
Derived from the reference map by orthology, which does not show that the pathway is active here.
Class: Metabolism > Amino acid metabolism

[Valine/isoleucine biosynthesis, pyruvate => valine / 2-oxobutanoate => isoleucine (module M00019, complete in this genome)]
Step 1: Pyruvate => (S)-2-Acetolactate. (S)-2-Acetolactate + CO2 <=> 2 Pyruvate (R00226, EC 2.2.1.6). Catalysed by acetolactate synthase I/II/III large subunit: RO1_05290, RO1_17160; acetolactate synthase I/III small subunit: RO1_13140, RO1_17170.
Step 2: (S)-2-Acetolactate <=> 3-Hydroxy-3-methyl-2-oxobutanoic acid (R05071, EC 1.1.1.86). Catalysed by ketol-acid reductoisomerase: RO1_13150.
Step 3: 3-Hydroxy-3-methyl-2-oxobutanoic acid <=> (R)-2,3-Dihydroxy-3-methylbutanoate. (R)-2,3-Dihydroxy-3-methylbutanoate + NADP+ <=> 3-Hydroxy-3-methyl-2-oxobutanoic acid + NADPH + H+ (R04440, EC 1.1.1.86). Catalysed by ketol-acid reductoisomerase: RO1_13150.
- Alternative to steps 2-3: (S)-2-Acetolactate => (R)-2,3-Dihydroxy-3-methylbutanoate. (R)-2,3-Dihydroxy-3-methylbutanoate + NADP+ <=> (S)-2-Acetolactate + NADPH + H+ (R04439, EC 1.1.1.86). Catalysed by ketol-acid reductoisomerase: RO1_13150.
Step 4: (R)-2,3-Dihydroxy-3-methylbutanoate => 3-Methyl-2-oxobutanoic acid. (R)-2,3-Dihydroxy-3-methylbutanoate <=> 3-Methyl-2-oxobutanoic acid + H2O (R04441, EC 4.2.1.9). Catalysed by dihydroxy-acid dehydratase: RO1_05280, RO1_19410.
Step 5: 3-Methyl-2-oxobutanoic acid => L-Valine. L-Valine + 2-Oxoglutarate <=> 3-Methyl-2-oxobutanoic acid + L-Glutamate (R01214, EC 2.6.1.42). Catalysed by branched-chain amino acid aminotransferase: RO1_03740.
Step 6: New starting compound: 2-Oxobutanoate => (S)-2-Aceto-2-hydroxybutanoate. Pyruvate + 2-Oxobutanoate <=> (S)-2-Aceto-2-hydroxybutanoate + CO2 (R08648, EC 2.2.1.6). Catalysed by acetolactate synthase I/II/III large subunit: RO1_05290, RO1_17160; acetolactate synthase I/III small subunit: RO1_13140, RO1_17170.
Step 7: (S)-2-Aceto-2-hydroxybutanoate <=> (R)-3-Hydroxy-3-methyl-2-oxopentanoate (R05069, EC 1.1.1.86). Catalysed by ketol-acid reductoisomerase: RO1_13150.
Step 8: (R)-3-Hydroxy-3-methyl-2-oxopentanoate <=> (R)-2,3-Dihydroxy-3-methylpentanoate. (R)-2,3-Dihydroxy-3-methylpentanoate + NADP+ <=> (R)-3-Hydroxy-3-methyl-2-oxopentanoate + NADPH + H+ (R05068, EC 1.1.1.86). Catalysed by ketol-acid reductoisomerase: RO1_13150.
Step 9: (R)-2,3-Dihydroxy-3-methylpentanoate => (S)-3-Methyl-2-oxopentanoic acid. (R)-2,3-Dihydroxy-3-methylpentanoate <=> (S)-3-Methyl-2-oxopentanoic acid + H2O (R05070, EC 4.2.1.9). Catalysed by dihydroxy-acid dehydratase: RO1_05280, RO1_19410.
Step 10: (S)-3-Methyl-2-oxopentanoic acid => L-Isoleucine. L-Isoleucine + 2-Oxoglutarate <=> (S)-3-Methyl-2-oxopentanoic acid + L-Glutamate (R02199, EC 2.6.1.42). Catalysed by branched-chain amino acid aminotransferase: RO1_03740.

[Leucine biosynthesis, 2-oxoisovalerate => 2-oxoisocaproate (module M00432, complete in this genome)]
Step 1: 3-Methyl-2-oxobutanoic acid + Acetyl-CoA => alpha-Isopropylmalate. alpha-Isopropylmalate + CoA <=> Acetyl-CoA + 3-Methyl-2-oxobutanoic acid + H2O (R01213, EC 2.3.3.13). Catalysed by 2-isopropylmalate synthase: RO1_42230.
Step 2: alpha-Isopropylmalate <=> (2R,3S)-3-Isopropylmalate. alpha-Isopropylmalate <=> 2-Isopropylmaleate + H2O (R03968, EC 4.2.1.33). Catalysed by 3-isopropylmalate/(R)-2-methylmalate dehydratase large subunit: RO1_13190; 3-isopropylmalate/(R)-2-methylmalate dehydratase small subunit: RO1_13200. Then: (2R,3S)-3-Isopropylmalate <=> 2-Isopropylmaleate + H2O (R04001, EC 4.2.1.33). Catalysed by 3-isopropylmalate/(R)-2-methylmalate dehydratase large subunit: RO1_13190; 3-isopropylmalate/(R)-2-methylmalate dehydratase small subunit: RO1_13200.
Step 3: (2R,3S)-3-Isopropylmalate => 4-Methyl-2-oxopentanoate. (2R,3S)-3-Isopropylmalate + NAD+ <=> (2S)-2-Isopropyl-3-oxosuccinate + NADH + H+ (R04426, EC 1.1.1.85). Catalysed by 3-isopropylmalate dehydrogenase: RO1_05270. Then: 4-Methyl-2-oxopentanoate + CO2 <=> (2S)-2-Isopropyl-3-oxosuccinate (R01652). Non-enzymatic.

[Isoleucine biosynthesis, pyruvate => 2-oxobutanoate (module M00535, partly present)]
Step 1: Pyruvate => (R)-2-Methylmalate. Reaction R07399. No gene is listed for this step.
Step 2: (R)-2-Methylmalate => 2-Methylmaleate. (R)-2-Methylmalate <=> 2-Methylmaleate + H2O (R03896, EC 4.2.1.35). Catalysed by 3-isopropylmalate/(R)-2-methylmalate dehydratase large subunit: RO1_13190; 3-isopropylmalate/(R)-2-methylmalate dehydratase small subunit: RO1_13200.
Step 3: 2-Methylmaleate => D-erythro-3-Methylmalate. 2-Methylmaleate + H2O <=> D-erythro-3-Methylmalate (R03898, EC 4.2.1.35). Catalysed by 3-isopropylmalate/(R)-2-methylmalate dehydratase large subunit: RO1_13190; 3-isopropylmalate/(R)-2-methylmalate dehydratase small subunit: RO1_13200.
Step 4: D-erythro-3-Methylmalate => 2-Oxobutanoate. 2-Oxobutanoate + CO2 + NADH + H+ <=> D-erythro-3-Methylmalate + NAD+ (R00994, EC 1.1.1.85). Catalysed by 3-isopropylmalate dehydrogenase: RO1_05270.

[Further reactions]
- L-Threonine => 2-Oxobutanoate. L-Threonine <=> 2-Oxobutanoate + Ammonia (R00996, EC 4.3.1.19). Catalysed by threonine dehydratase: RO1_22790.
- L-Leucine <=> 4-Methyl-2-oxopentanoate. L-Leucine + 2-Oxoglutarate <=> 4-Methyl-2-oxopentanoate + L-Glutamate (R01090, EC 2.6.1.42). Catalysed by branched-chain amino acid aminotransferase: RO1_03740.

[Modules complete in this genome]
- Valine/isoleucine biosynthesis, pyruvate => valine / 2-oxobutanoate => isoleucine (M00019)
- Isoleucine biosynthesis, threonine => 2-oxobutanoate => isoleucine (M00570)
- Leucine biosynthesis, 2-oxoisovalerate => 2-oxoisocaproate (M00432)
